Cell cycle organisation > cell cycle control > cyclin-dependent regulation > cyclin-dependent protein kinase complex > catalytic component CDKC
Oropetium thomaeum, MapMan bin assignment (PLAZA 5.0)

Identifier: 13.1.1.2.3
Parent bin: Cell cycle organisation > cell cycle control > cyclin-dependent regulation > cyclin-dependent protein kinase complex

Genes assigned to this bin (3):
- Ot_Chr3_gn34275
- Ot_Chr5_g05204
- Ot_Chr9_gn39356
